Organism: Arabidopsis halleri

Inferred computationally, by protein orthology, from the curated rice pathway; names of forms and residue numbers follow that pathway's proteins.

Steps, following the curated links (steps without a link are placed after those that make their inputs):

Reaction 1: a phosphatidylcholine+H2O->a 1-acyl-2-lyso-glycerophosphocholine+linolenate
Inputs: PC + H2O
Outputs: 1-acylglycerophosphocholine + ALA
Takes place in: cytosol
Enzyme or catalyst: g18464, A2-type glycerophospholipase activity (EC 3.1.1.4)
Where:
  PC = 1,2-diacyl-sn-glycero-3-phosphocholine
  ALA = alpha-linolenic acid
Followed by: step 2

Reaction 2: O2+linolenate->13-HPOT
Inputs: ALA + O2
Outputs: 13-HPOT
Takes place in: cytosol
Enzyme or catalyst: Linoleate 13S-lipoxygenase., linoleate 13S-lipoxygenase activity (EC 1.13.11.12)
Where:
  13-HPOT = (9Z,11E,13S,15Z)-13-hydroperoxyoctadeca-9,11,15-trienoic acid
  Linoleate 13S-lipoxygenase. = any of Homologues of lipoxygenase protein (LOC_OS03G08220.1), g29485
  Homologues of lipoxygenase protein (LOC_OS03G08220.1) = any of g04011, g25948

Reaction 3: 12-oxophytodienoate reductase
Inputs: NADPH + 12-oxo-cis-10,15-phytodienoate + H+
Outputs: NADP+ + 3-oxo-2-(cis-2'-pentenyl)-cyclopentane-1-octanoate
Takes place in: cytosol
Enzyme or catalyst: g18487, 12-oxophytodienoate reductase activity (EC 1.3.1.42)
Where:
  12-oxo-cis-10,15-phytodienoate = (15Z)-12-oxophyto-10,15-dienoic acid
  3-oxo-2-(cis-2'-pentenyl)-cyclopentane-1-octanoate = 8-[(1R,2R)-3-oxo-2-{(Z)-pent-2-en-1-yl}cyclopentyl]octanoic acid

Participating genes (5): g04011, g18464, g18487, g25948, g29485

Pathway: Jasmonic acid biosynthesis
Plant Reactome R-AHA-1119332; GO: jasmonic acid biosynthetic process (GO:0009695)

Part of: Hormone signaling, transport, and metabolism